L-tryptophan degradation XI (mammalian, via kynurenine) in Pelvetia canaliculata
Subsystem of phaeogem Pelvetia canaliculata, a genome-scale metabolic model of Pelvetia canaliculata. It holds 6 reactions and 11 genes.

- L-kynurenine + H2O → H+ + L-alanine + anthranilate in the cytosol. L-Kynurenine hydrolase, encoded by P_canaliculata_contig143_5520_1.
- L-kynurenine + dioxygen + NADPH + H+ → 3-hydroxy-L-kynurenine + H2O + NADP+ in the cytosol. Kynurenine 3-monooxygenase, encoded by (P_canaliculata_contig20724_10350_1) or (P_canaliculata_contig29001_13206_1) or (P_canaliculata_contig4728_17253_1) or (P_canaliculata_contig6474_19867_1) or (P_canaliculata_contig8637_22479_1) or (P_canaliculata_contig569_18729_1) or (P_canaliculata_contig34153_14539_1) or (P_canaliculata_contig4160_16119_1).
- 3-hydroxy-L-kynurenine + H2O → H+ + 3-hydroxyanthranilate + L-alanine in the cytosol. Kynureninase, encoded by P_canaliculata_contig143_5520_1.
- 4-(2-aminophenyl)-2,4-dioxobutanoate → kynurenate + H2O + H+ in the cytosol. rxn02467, no gene assigned.
- 4-(2-amino-3-hydroxyphenyl)-2,4-dioxobutanoate → xanthurenate + H2O in the cytosol. rxn02780, no gene assigned.
- L-tryptophan + dioxygen → N-Formyl-L-kynurenine in the cytosol. D-tryptophan:oxygen 2,3-oxidoreductase (decyclizing), encoded by (P_canaliculata_contig123432_3073_1) or (P_canaliculata_contig20818_10384_1).

Genes: P_canaliculata_contig143_5520_1, P_canaliculata_contig20724_10350_1, P_canaliculata_contig29001_13206_1, P_canaliculata_contig4728_17253_1, P_canaliculata_contig6474_19867_1, P_canaliculata_contig8637_22479_1, P_canaliculata_contig569_18729_1, P_canaliculata_contig34153_14539_1, P_canaliculata_contig4160_16119_1, P_canaliculata_contig123432_3073_1, P_canaliculata_contig20818_10384_1